A KEGG organism pathway
Organism: Denitratisoma oestradiolicum (Prokaryotes > Bacteria > Betaproteobacteria > Denitratisoma)
The steps and any description are KEGG's general ones. This genome's genes are matched to them by orthology.

[Reaction sequence 1]
1. Acetyl-CoA + Oxaloacetate <=> Citrate. Citrate + CoA <=> Acetyl-CoA + H2O + Oxaloacetate (R00351, EC 2.3.3.1). Catalysed by citrate synthase: gltA (DENOEST_2142).
2. Citrate <=> cis-Aconitate. Citrate <=> cis-Aconitate + H2O (R01325, EC 4.2.1.3). Catalysed by aconitate hydratase 2 / 2-methylisocitrate dehydratase: acnB (DENOEST_2151).
3. cis-Aconitate <=> Isocitrate. Isocitrate <=> cis-Aconitate + H2O (R01900, EC 4.2.1.3). Catalysed by aconitate hydratase 2 / 2-methylisocitrate dehydratase: acnB.
4. Isocitrate => Glyoxylate. Isocitrate <=> Succinate + Glyoxylate (R00479, EC 4.1.3.1). Catalysed by isocitrate/methylisocitrate lyase: aceA (DENOEST_0609).
5. Acetyl-CoA + Glyoxylate <=> (S)-Malate. (S)-Malate + CoA <=> Acetyl-CoA + H2O + Glyoxylate (R00472, EC 2.3.3.9). Catalysed by malate synthase: mls (DENOEST_2502).
6. (S)-Malate <=> Oxaloacetate. (S)-Malate + NAD+ <=> Oxaloacetate + NADH + H+ (R00342, EC 1.1.1.37). Catalysed by malate dehydrogenase: mdh (DENOEST_2149).

[Reaction sequence 2]
1. Propanoyl-CoA => (S)-Methylmalonyl-CoA. ATP + Propanoyl-CoA + HCO3- <=> ADP + Orthophosphate + (S)-Methylmalonyl-CoA (R01859, EC 6.4.1.3). Catalysed by propionyl-CoA carboxylase alpha subunit: DENOEST_3298; propionyl-CoA carboxylase beta subunit: pccB (DENOEST_3297).
2. (S)-Methylmalonyl-CoA => (R)-Methylmalonyl-CoA. (R)-Methylmalonyl-CoA <=> (S)-Methylmalonyl-CoA (R02765, EC 5.1.99.1). Catalysed by methylmalonyl-CoA/ethylmalonyl-CoA epimerase: DENOEST_1562.
3. (R)-Methylmalonyl-CoA <=> Succinyl-CoA (R00833, EC 5.4.99.2). Catalysed by methylmalonyl-CoA mutase: yliK (DENOEST_3295).

[Reaction sequence 3 (genes listed for only part of it)]
1. Acetyl-CoA => Acetoacetyl-CoA. 2 Acetyl-CoA <=> CoA + Acetoacetyl-CoA (R00238, EC 2.3.1.9). Catalysed by acetyl-CoA C-acetyltransferase: atoB (DENOEST_0723), fadA (DENOEST_1052), DENOEST_2574, DENOEST_2894, pcaF (DENOEST_3763).
2. Acetoacetyl-CoA => (R)-3-Hydroxybutanoyl-CoA. (R)-3-Hydroxybutanoyl-CoA + NADP+ <=> Acetoacetyl-CoA + NADPH + H+ (R01977, EC 1.1.1.36). Catalysed by acetoacetyl-CoA reductase: nodG (DENOEST_0848), fabG (DENOEST_1138), fabG (DENOEST_1139), fabG (DENOEST_1593), fabG (DENOEST_1594).
3. (R)-3-Hydroxybutanoyl-CoA => Crotonoyl-CoA. (R)-3-Hydroxybutanoyl-CoA <=> Crotonoyl-CoA + H2O (R03027, EC 4.2.1.55). Catalysed by 3-hydroxybutyryl-CoA dehydratase: phaJ (DENOEST_3774).
4. Crotonoyl-CoA => (2S)-Ethylmalonyl-CoA. Reaction R09291. No gene is listed for this step.
5. (2S)-Ethylmalonyl-CoA <=> (2R)-Ethylmalonyl-CoA (R09979, EC 5.1.99.1). Catalysed by methylmalonyl-CoA/ethylmalonyl-CoA epimerase: DENOEST_1562.
6. (2R)-Ethylmalonyl-CoA => (2S)-Methylsuccinyl-CoA. Reaction R09292. No gene is listed for this step.
7. (2S)-Methylsuccinyl-CoA => 2-Methylfumaryl-CoA. Reaction R09293. No gene is listed for this step.
8. 2-Methylfumaryl-CoA => L-erythro-3-Methylmalyl-CoA. Reaction R05076. No gene is listed for this step.
9. L-erythro-3-Methylmalyl-CoA => Propanoyl-CoA + Glyoxylate. Reaction R00934. No gene is listed for this step.
10. Glyoxylate <=> L-Malyl-CoA. Reaction R00473. No gene is listed for this step.
11. L-Malyl-CoA => (S)-Malate. Reaction R10612. No gene is listed for this step.
12. From the product of step 9: Propanoyl-CoA => (S)-Methylmalonyl-CoA. Reaction R01859 (DENOEST_3298, pccB), as in step 1 of reaction sequence 2.
13. (S)-Methylmalonyl-CoA => (R)-Methylmalonyl-CoA. Reaction R02765 (DENOEST_1562), as in step 2 of reaction sequence 2.
14. (R)-Methylmalonyl-CoA => Succinyl-CoA. Reaction R00833 (yliK), as in step 3 of reaction sequence 2.

[Further reactions]
  2-Phosphoglycolate => Glycolate. 2-Phosphoglycolate + H2O <=> Glycolate + Orthophosphate (R01334, EC 3.1.3.18). Catalysed by phosphoglycolate phosphatase: DENOEST_0615, DENOEST_2222.
  Glyoxylate + L-Glutamate => 2-Oxoglutarate + Glycine. Glycine + 2-Oxoglutarate <=> Glyoxylate + L-Glutamate (R00372, EC 2.6.1.44). Catalysed by alanine-glyoxylate transaminase / serine-glyoxylate transaminase / serine-pyruvate transaminase: DENOEST_3782.
  Glyoxylate => Glycine. L-Alanine + Glyoxylate <=> Pyruvate + Glycine (R00369, EC 2.6.1.44). Catalysed by alanine-glyoxylate transaminase / serine-glyoxylate transaminase / serine-pyruvate transaminase: DENOEST_3782.
  Glycine => L-Serine. 5,10-Methylenetetrahydrofolate + Glycine + H2O <=> Tetrahydrofolate + L-Serine (R00945, EC 2.1.2.1). Catalysed by glycine hydroxymethyltransferase: glyA (DENOEST_1171), glyA (DENOEST_3564).
  L-Serine + Glyoxylate <=> Hydroxypyruvate + Glycine (R00588, EC 2.6.1.45). Catalysed by alanine-glyoxylate transaminase / serine-glyoxylate transaminase / serine-pyruvate transaminase: DENOEST_3782.
  Glycine => Ammonia. Glycine + Tetrahydrofolate + NAD+ <=> 5,10-Methylenetetrahydrofolate + Ammonia + CO2 + NADH + H+ (R01221, EC 1.4.1.27). Catalysed by glycine cleavage system P protein (glycine dehydrogenase): gcvP (DENOEST_1509); dihydrolipoyl dehydrogenase: lpd (DENOEST_1535), odhL (DENOEST_2139); glycine cleavage system T protein (aminomethyltransferase): gcvT (DENOEST_1511); glycine cleavage system H protein: gcvH (DENOEST_1510).
  D-Glycerate <=> 2-Hydroxy-3-oxopropanoate. D-Glycerate + NAD+ <=> 2-Hydroxy-3-oxopropanoate + NADH + H+ (R01745, EC 1.1.1.60). Catalysed by 2-hydroxy-3-oxopropionate reductase: glxR (DENOEST_0657).
  D-Glycerate <=> 2-Hydroxy-3-oxopropanoate. D-Glycerate + NADP+ <=> 2-Hydroxy-3-oxopropanoate + NADPH + H+ (R01747, EC 1.1.1.60). Catalysed by 2-hydroxy-3-oxopropionate reductase: glxR.
  Acetate => Acetyl-CoA. ATP + Acetate + CoA <=> AMP + Diphosphate + Acetyl-CoA (R00235, EC 6.2.1.1). Catalysed by acetyl-CoA synthetase: acs (DENOEST_1472).
  N-Formylderivatives => Formate. 10-Formyltetrahydrofolate + H2O <=> Formate + Tetrahydrofolate (R00944, EC 3.5.1.10). Catalysed by formyltetrahydrofolate deformylase: purU (DENOEST_3168).

[Compounds on the reference map, across all species]
Oxygen; CO2; Ammonia; Pyruvate; Acetyl-CoA; L-Glutamate; 2-Oxoglutarate; Hydrogen peroxide; Acetate; Oxaloacetate; Glycine; Succinate; Glyoxylate; Formate; L-Glutamine; L-Serine; Succinyl-CoA; Propanoyl-CoA; Glycerone phosphate; Butanoyl-CoA; (S)-Malate; Citrate; Glycolate; Hydroxypyruvate; 3-Phospho-D-glycerate; Oxalate; D-Glycerate; Glycolaldehyde; Isocitrate; Oxalyl-CoA; Acetoacetyl-CoA; cis-Aconitate; meso-Tartaric acid; 2-Phospho-D-glycerate; (S)-Methylmalonyl-CoA; Formyl-CoA; Crotonoyl-CoA; Pentanoyl-CoA; (R,R)-Tartaric acid; Dihydroxyfumarate; 2-Phosphoglycolate; 4-Hydroxy-2-oxoglutarate; 2-Hydroxy-3-oxopropanoate; D-Ribulose 1,5-bisphosphate; (R)-Methylmalonyl-CoA; Ethylene glycol; Mesaconate; 3-Ethylmalate; 3-Oxalomalate; 3-Propylmalate; Formyl phosphate; 2-Hydroxy-3-oxoadipate; 2-Hydroxy-3-oxosuccinate; trans-2,3-Epoxysuccinate; (R)-3-Hydroxybutanoyl-CoA; L-threo-3-Methylaspartate; L-Malyl-CoA; L-erythro-3-Methylmalyl-CoA; 2-Methylfumaryl-CoA; N-Formylderivatives; (2S)-Ethylmalonyl-CoA; (2S)-Methylsuccinyl-CoA; (2R)-Ethylmalonyl-CoA; D-Ribulose 1-phosphate

This pathway is Glyoxylate and dicarboxylate metabolism - Denitratisoma oestradiolicum.
KEGG pathway doe00630
Class: Metabolism > Carbohydrate metabolism

[Modules complete in this genome]
  Glyoxylate cycle (M00012)
  Propanoyl-CoA metabolism, propanoyl-CoA => succinyl-CoA (M00741)
  Glycine cleavage system (M00621)

[Related pathways]
  Glycolysis / Gluconeogenesis; Citrate cycle (TCA cycle); Pentose phosphate pathway; Ascorbate and aldarate metabolism; Fatty acid degradation; Purine metabolism; Alanine, aspartate and glutamate metabolism; Glycine, serine and threonine metabolism; Pyruvate metabolism; Carbon fixation by Calvin cycle; Vitamin B6 metabolism; Nitrogen metabolism
